Phaseic acid biosynthesis

Organism: Juglans regia
Source: Plant Reactome R-JRE-1119609; GO: phaseic acid biosynthetic process (GO:0010379)

Inferred computationally, by protein orthology, from the curated rice pathway; names of forms and residue numbers follow that pathway's proteins.

Parent pathway: Secondary metabolism

Steps:

(1) (+)-abscisic acid 8'-hydroxylase
ABA + NADPH + H+ + O2 -> 8'-hydroxyabscisate + NADP+ + H2O
Location: cytosol
Enzyme or catalyst: Homologues of cytochrome P450 (LOC_OS02G47470.1), (+)-abscisic acid 8'-hydroxylase activity (EC 1.14.14.137)
Where:
  ABA = (+)-abscisate
  Homologues of cytochrome P450 (LOC_OS02G47470.1) = any of LOC108984444, LOC108983082, Jr02_11580, LOC108987785

Members (4): Jr02_11580, LOC108983082, LOC108984444, LOC108987785